Pathway: Riboflavin metabolism - Streptomyces phaeoluteigriseus
KEGG pathway sphw00740
Organism: Streptomyces phaeoluteigriseus (Prokaryotes > Bacteria > Actinomycetota > Streptomyces)
Projected from a reference pathway through KEGG orthologs, so not all of it need apply to this organism.
Class: Metabolism > Metabolism of cofactors and vitamins

Riboflavin biosynthesis, plants and bacteria, GTP => riboflavin/FMN/FAD (module M00125, partly present):
1) GTP => 2,5-Diamino-6-(5-phospho-D-ribosylamino)pyrimidin-4(3H)-one. GTP + 4 H2O <=> Formate + 2,5-Diamino-6-(5-phospho-D-ribosylamino)pyrimidin-4(3H)-one + 2 Orthophosphate (R00425, EC 3.5.4.25). Catalysed by GTP cyclohydrolase II: NFX46_38725; 3,4-dihydroxy 2-butanone 4-phosphate synthase / GTP cyclohydrolase II: ribA (NFX46_11805), NFX46_27720.
2) 2,5-Diamino-6-(5-phospho-D-ribosylamino)pyrimidin-4(3H)-one => 5-Amino-6-(5'-phosphoribosylamino)uracil. Reaction R03459. No gene is listed for this step.
3) 5-Amino-6-(5'-phosphoribosylamino)uracil => 5-Amino-6-(5'-phospho-D-ribitylamino)uracil. Reaction R03458. No gene is listed for this step.
4) 5-Amino-6-(5'-phospho-D-ribitylamino)uracil => 5-Amino-6-(1-D-ribitylamino)uracil. Reaction R07280. No gene is listed for this step.
5) New starting compound: D-Ribulose 5-phosphate => L-3,4-Dihydroxybutan-2-one 4-phosphate. D-Ribulose 5-phosphate <=> L-3,4-Dihydroxybutan-2-one 4-phosphate + Formate (R07281, EC 4.1.99.12). Catalysed by 3,4-dihydroxy 2-butanone 4-phosphate synthase / GTP cyclohydrolase II: ribA, NFX46_27720.
6) 5-Amino-6-(1-D-ribitylamino)uracil + L-3,4-Dihydroxybutan-2-one 4-phosphate => 6,7-Dimethyl-8-(D-ribityl)lumazine. 5-Amino-6-(1-D-ribitylamino)uracil + L-3,4-Dihydroxybutan-2-one 4-phosphate <=> 6,7-Dimethyl-8-(D-ribityl)lumazine + 2 H2O + Orthophosphate (R04457, EC 2.5.1.78). Catalysed by 6,7-dimethyl-8-ribityllumazine synthase: ribH (NFX46_27715).
7) 6,7-Dimethyl-8-(D-ribityl)lumazine => Riboflavin. 2 6,7-Dimethyl-8-(D-ribityl)lumazine <=> Riboflavin + 5-Amino-6-(1-D-ribitylamino)uracil (R00066, EC 2.5.1.9). Catalysed by riboflavin synthase: NFX46_27730.
8) Riboflavin => FMN. ATP + Riboflavin <=> ADP + FMN (R00549, EC 2.7.1.26). Catalysed by riboflavin kinase / FMN adenylyltransferase: NFX46_08420.
9) FMN => FAD. ATP + FMN <=> Diphosphate + FAD (R00161, EC 2.7.7.2). Catalysed by riboflavin kinase / FMN adenylyltransferase: NFX46_08420.

Further reactions:
* Dimethylallyl phosphate + Reduced FMN => Prenylated FMNH2. Dimethylallyl phosphate + Reduced FMN <=> Prenylated FMNH2 + Orthophosphate (R11225, EC 2.5.1.129). Catalysed by flavin prenyltransferase: NFX46_03025.
* FMN => Reduced FMN. Reduced FMN + NADP+ <=> FMN + NADPH + H+ (R05706, EC 1.5.1.38). Catalysed by FMN reductase: ssuE (NFX46_23960), NFX46_02905.
